IMP biosynthesis via de novo pathway in Cohnella cholangitidis

Class: Purine metabolism. Proteins placed by automatic annotation (unreviewed entries).

Sub-pathway: IMP from 5-formamido-1-(5-phospho-D-ribosyl)imidazole-4-carboxamide
Step 1 of 1: IMP cyclohydrolase (EC 3.5.4.10); phosphoribosylaminoimidazolecarboxamide formyltransferase (EC 2.1.2.3). Genes: purH (FPL14_09145, A0A7G5BWK3)
  IMP + H2O = 5-formamido-1-(5-phospho-D-ribosyl)imidazole-4-carboxamide [RHEA:18445]
  (6R)-10-formyltetrahydrofolate + 5-amino-1-(5-phospho-beta-D-ribosyl)imidazole-4-carboxamide = 5-formamido-1-(5-phospho-D-ribosyl)imidazole-4-carboxamide + (6S)-5,6,7,8-tetrahydrofolate [RHEA:22192]

Sub-pathway: N(1)-(5-phospho-D-ribosyl)glycinamide from 5-phospho-alpha-D-ribose 1-diphosphate
Step 1 of 2: amidophosphoribosyltransferase (EC 2.4.2.14). Genes: purF (FPL14_09160, A0A7G5BWK6)
  5-phospho-beta-D-ribosylamine + L-glutamate + diphosphate = 5-phospho-alpha-D-ribose 1-diphosphate + L-glutamine + H2O [RHEA:14905]
Step 2 of 2: phosphoribosylamine--glycine ligase (EC 6.3.4.13). Genes: purD (FPL14_09140, A0A7G5BWK2)
  5-phospho-beta-D-ribosylamine + glycine + ATP = N(1)-(5-phospho-beta-D-ribosyl)glycinamide + ADP + phosphate + H(+) [RHEA:17453]

Sub-pathway: N(2)-formyl-N(1)-(5-phospho-D-ribosyl)glycinamide from N(1)-(5-phospho-D-ribosyl)glycinamide (10-formyl THF route)
Step 1 of 1: phosphoribosylglycinamide formyltransferase 1 (EC 2.1.2.2). Genes: purN (FPL14_09150, A0A7G5BWK4)
  N(1)-(5-phospho-beta-D-ribosyl)glycinamide + (6R)-10-formyltetrahydrofolate = N(2)-formyl-N(1)-(5-phospho-beta-D-ribosyl)glycinamide + (6S)-5,6,7,8-tetrahydrofolate + H(+) [RHEA:15053]

Sub-pathway: N(2)-formyl-N(1)-(5-phospho-D-ribosyl)glycinamide from N(1)-(5-phospho-D-ribosyl)glycinamide (formate route)
Step 1 of 1: phosphoribosylglycinamide formyltransferase 2 (EC 6.3.1.21). Genes: purT (FPL14_02930, A0A7G5BTI4)
  N(1)-(5-phospho-beta-D-ribosyl)glycinamide + formate + ATP = N(2)-formyl-N(1)-(5-phospho-beta-D-ribosyl)glycinamide + ADP + phosphate + H(+) [RHEA:24829]

Sub-pathway: 5-amino-1-(5-phospho-D-ribosyl)imidazole from N(2)-formyl-N(1)-(5-phospho-D-ribosyl)glycinamide
Step 1 of 2: phosphoribosylformylglycinamidine synthase (EC 6.3.5.3). Genes: purL (FPL14_09165, A0A7G5BWK7), purS (FPL14_09175, A0A7G5BWK9)
  N(2)-formyl-N(1)-(5-phospho-beta-D-ribosyl)glycinamide + L-glutamine + ATP + H2O = 2-formamido-N(1)-(5-O-phospho-beta-D-ribosyl)acetamidine + L-glutamate + ADP + phosphate + H(+) [RHEA:17129]
Step 1 of 2: phosphoribosylformylglycinamidine synthase (EC 6.3.5.3); glutaminase (EC 3.5.1.2). Genes: purQ (FPL14_09170, A0A7G5BWK8)
  N(2)-formyl-N(1)-(5-phospho-beta-D-ribosyl)glycinamide + L-glutamine + ATP + H2O = 2-formamido-N(1)-(5-O-phospho-beta-D-ribosyl)acetamidine + L-glutamate + ADP + phosphate + H(+) [RHEA:17129]
  L-glutamine + H2O = L-glutamate + NH4(+) [RHEA:15889]
Step 2 of 2: phosphoribosylformylglycinamidine cyclo-ligase (EC 6.3.3.1). Genes: purM (FPL14_09155, A0A7G5BWK5)
  2-formamido-N(1)-(5-O-phospho-beta-D-ribosyl)acetamidine + ATP = 5-amino-1-(5-phospho-beta-D-ribosyl)imidazole + ADP + phosphate + H(+) [RHEA:23032]

Sub-pathway: 5-amino-1-(5-phospho-D-ribosyl)imidazole-4-carboxylate from 5-amino-1-(5-phospho-D-ribosyl)imidazole (N5-CAIR route)
Step 2 of 2: 5-(carboxyamino)imidazole ribonucleotide mutase (EC 5.4.99.18). Genes: purE (FPL14_09200, A0A7G5BWL3)
  5-carboxyamino-1-(5-phospho-D-ribosyl)imidazole + H(+) = 5-amino-1-(5-phospho-D-ribosyl)imidazole-4-carboxylate [RHEA:13193]

Sub-pathway: 5-amino-1-(5-phospho-D-ribosyl)imidazole-4-carboxamide from 5-amino-1-(5-phospho-D-ribosyl)imidazole-4-carboxylate
Step 1 of 2: phosphoribosylaminoimidazolesuccinocarboxamide synthase (EC 6.3.2.6). Genes: purC (FPL14_09185, A0A7G5BWL1)
  5-amino-1-(5-phospho-D-ribosyl)imidazole-4-carboxylate + L-aspartate + ATP = (2S)-2-[5-amino-1-(5-phospho-beta-D-ribosyl)imidazole-4-carboxamido]succinate + ADP + phosphate + 2 H(+) [RHEA:22628]
Step 2 of 2: adenylosuccinate lyase (EC 4.3.2.2). Genes: purB (FPL14_09190, A0A7G5BWL2)
  (2S)-2-[5-amino-1-(5-phospho-beta-D-ribosyl)imidazole-4-carboxamido]succinate = 5-amino-1-(5-phospho-beta-D-ribosyl)imidazole-4-carboxamide + fumarate [RHEA:23920]
  N(6)-(1,2-dicarboxyethyl)-AMP = fumarate + AMP [RHEA:16853]

Sub-pathway: formate from 10-formyl-5,6,7,8-tetrahydrofolate
Step 1 of 1: formyltetrahydrofolate deformylase (EC 3.5.1.10). Genes: purU (FPL14_20975, A0A7G5C2D6)
  (6R)-10-formyltetrahydrofolate + H2O = (6S)-5,6,7,8-tetrahydrofolate + formate + H(+) [RHEA:19833]
